Pathway: Sphingolipid metabolism - Gordonia pseudamarae
KEGG pathway gpd00600
Organism: Gordonia pseudamarae (Prokaryotes > Bacteria > Actinomycetota > Gordonia)
Genes are placed on KEGG's reference pathway by orthology. The organism may not use every step.
Class: Metabolism > Lipid metabolism

Reactions:
* Palmitoyl-CoA => 3-Dehydrosphinganine. Palmitoyl-CoA + L-Serine <=> 3-Dehydrosphinganine + CoA + CO2 (R01281, EC 2.3.1.50). Catalysed by serine palmitoyltransferase: GII33_06900.
* Sphingosine 1-phosphate => Ethanolamine phosphate. Sphingosine 1-phosphate <=> Ethanolamine phosphate + Hexadecenal (R06516, EC 4.1.2.27). Catalysed by sphinganine-1-phosphate aldolase: GII33_20805.
* Sphinganine 1-phosphate => Ethanolamine phosphate. Sphinganine 1-phosphate <=> Ethanolamine phosphate + Hexadecanal (R02464, EC 4.1.2.27). Catalysed by sphinganine-1-phosphate aldolase: GII33_20805.
* Digalactosylceramide => Galactosylceramide. Digalactosylceramide + H2O <=> Galactosylceramide + D-Galactose (R04019, EC 3.2.1.22). Catalysed by alpha-galactosidase: GII33_16305.
* alpha-D-Galactosyl-(1->4)-beta-D-galactosyl-(1->4)-beta-D-glucosyl-(1<->1)-ceramide => Lactosylceramide. alpha-D-Galactosyl-(1->4)-beta-D-galactosyl-(1->4)-beta-D-glucosyl-(1<->1)-ceramide + H2O <=> D-Galactose + Lactosylceramide (R03618, EC 3.2.1.22). Catalysed by alpha-galactosidase: GII33_16305.
